tRNA modification in Caldicellulosiruptor saccharolyticus DSM 8903

Genome GCF_000016545.1 (Clostridia); 40 of 67 orthologous groups present.

- DusA, tRNA-dihydrouridine synthase (COG0042; EC 1.3.1.91): CSAC_RS02995 (WP_011916162.1, 328 aa)
- MiaA, tRNA A37 N6-isopentenylltransferase MiaA (COG0324; EC 2.5.1.75): CSAC_RS10325 (WP_228369878.1, 327 aa)
- MiaB, tRNA A37 methylthiotransferase MiaB (COG0621; EC 2.8.4.3): CSAC_RS09335 (WP_011917366.1, 434 aa), CSAC_RS10340 (WP_011917568.1, 471 aa), CSAC_RS10795 (WP_011917655.1, 440 aa)
- TsaB, tRNA A37 threonylcarbamoyladenosine modification protein TsaB (COG1214): CSAC_RS01090 (WP_011915828.1, 218 aa)
- TsaC, tRNA A37 threonylcarbamoyladenosine synthetase subunit TsaC/SUA5/YrdC (COG0009; EC 2.7.7.87): CSAC_RS07735 (WP_011917055.1, 348 aa)
- TsaD, tRNA A37 threonylcarbamoyltransferase TsaD (COG0533; EC 2.3.1.234): CSAC_RS12015 (WP_011917879.1, 336 aa)
- TsaE, tRNA A37 threonylcarbamoyladenosine biosynthesis protein TsaE (COG0802): CSAC_RS01085 (WP_011915827.1, 155 aa)
- TcdA, tRNA A37 threonylcarbamoyladenosine dehydratase (COG1179): CSAC_RS01275 (WP_011915866.1, 201 aa), CSAC_RS10155 (WP_041722855.1, 230 aa)
- TrmD, tRNA G37 N-methylase TrmD (COG0336; EC 2.1.1.228): CSAC_RS10855 (WP_011917667.1, 245 aa)
- MnmA, tRNA U34 2-thiouridine synthase MnmA/TrmU, contains the PP-loop ATPase domain (COG0482; EC 2.8.1.13): CSAC_RS11390 (WP_307189963.1, 353 aa)
- MnmE, tRNA U34 5-carboxymethylaminomethyl modifying GTPase MnmE/TrmE (COG0486): CSAC_RS14065 (WP_011918253.1, 455 aa)
- MnmG, tRNA U34 5-carboxymethylaminomethyl modifying enzyme MnmG/GidA (COG0445): CSAC_RS14060 (WP_011918252.1, 626 aa)
- PcnB, tRNA nucleotidyltransferase/poly(A) polymerase (COG0617; EC 2.7.7.72): CSAC_RS11380 (WP_011917754.1, 394 aa)
- QueA, S-adenosylmethionine:tRNA-ribosyltransferase-isomerase (queuine synthetase) (COG0809; EC 2.4.99.17): CSAC_RS00765 (WP_011915766.1, 345 aa)
- QueC, 7-cyano-7-deazaguanine synthase (queuosine biosynthesis) (COG0603; EC 6.3.4.20): CSAC_RS00495 (WP_011915715.1, 225 aa)
- QueD, 6-pyruvoyl-tetrahydropterin synthase (COG0720; EC 4.1.2.50): CSAC_RS01065 (WP_011915823.1, 121 aa)
- QueE, 7-carboxy-7-deazaguanine synthase NrdG/QueE (COG0602; EC:4.3.99.3): CSAC_RS00520 (WP_011915720.1, 217 aa)
- QueFC, NADPH-dependent 7-cyano-7-deazaguanine reductase QueF, C-terminal domain (COG0780; EC 1.7.1.13): CSAC_RS02505 (WP_011916080.1, 136 aa)
- QueG, Epoxyqueuosine reductase QueG (queuosine biosynthesis) (COG1600; EC 1.17.99.6): CSAC_RS06820 (WP_011916885.1, 229 aa)
- Gcd14, tRNA A58 N-methylase Trm61 (COG2519; EC 2.1.1.220): CSAC_RS01230 (WP_011915857.1, 255 aa)
- SpoU, tRNA G18 (ribose-2'-O)-methylase SpoU (COG0566; EC 2.1.1.34): CSAC_RS06920 (WP_011916906.1, 253 aa), CSAC_RS08960 (WP_011917291.1, 271 aa)
- TadA, tRNA(Arg) A34 adenosine deaminase TadA (COG0590; EC 3.5.4.33): CSAC_RS01735 (WP_011915941.1, 143 aa)
- RluF, tRNA(Tyr)-35 pseudouridylate synthase RluF (COG1187): CSAC_RS08885 (WP_041722836.1, 230 aa), CSAC_RS09025 (WP_011917304.1, 232 aa)
- Tgt, Queuine/archaeosine tRNA-ribosyltransferase (COG0343; EC 2.4.2.29): CSAC_RS01295 (WP_011915870.1, 357 aa)
- TilS, tRNA(Ile)-lysidine synthase TilS/MesJ or tRNA-C32 2-thiocytidine synthase TtcA (COG0037; EC 6.3.4.19;EC 2.8.1.-): CSAC_RS00515 (WP_011915719.1, 303 aa), CSAC_RS02715 (WP_011916123.1, 235 aa), CSAC_RS06090 (WP_011916747.1, 455 aa)
- TmcAL, tRNA(Met) C34-N4-acetylcytidine synthase TmcAL (COG1323; EC 6.3.4.-): CSAC_RS09080 (WP_011917315.1, 400 aa)
- Trm4, tRNA-C34 or C48 C5-methylase Trm4/Trm9 (COG0144; EC:2.1.1.229;EC 2.1.1.-): CSAC_RS09020 (WP_011917303.1, 455 aa), CSAC_RS10495 (WP_266166120.1, 423 aa)
- TrmA, tRNA/tmRNA/rRNA uracil-C5-methylase, TrmA/RlmC/RlmD family (COG2265; EC 2.1.1.35;EC 2.1.1.189;EC 2.1.1.190): CSAC_RS02350 (WP_011916054.1, 452 aa)
- TrmFO, Folate-dependent tRNA-U54 methylase TrmFO/GidA (COG1206; EC 2.1.1.74): CSAC_RS06325 (WP_011916788.1, 435 aa)
- CmoM, tRNA-U34 5-carboxymethoxyuridine methylase CmoM (COG2227; EC:2.1.1.-): CSAC_RS04555 (WP_011916462.1, 241 aa), CSAC_RS13345 (WP_011918119.1, 184 aa), CSAC_RS14205 (WP_011917207.1, 674 aa)
- TapT, tRNA-U47 aminocarboxypropyltransferase TapT (COG1187; EC:2.5.1.25): CSAC_RS08885 (WP_041722836.1, 230 aa), CSAC_RS09025 (WP_011917304.1, 232 aa)
- TrmK, tRNA-A22 N1-methylase (COG2384; EC 2.1.1.217): CSAC_RS08745 (WP_011917252.1, 220 aa)
- TrmL, tRNA(Leu) C34 or U34 (ribose-2'-O)-methylase TrmL, contains SPOUT domain (COG0219; EC 2.1.1.207): CSAC_RS06560 (WP_011916834.1, 154 aa)
- TrmN6, tRNA1(Val) A37 N6-methylase TrmN6 (COG4123; EC 2.1.1.223): CSAC_RS12245 (WP_011917921.1, 237 aa)
- TrmO, tRNA (Thr-GGU) A37 N6-methylase (COG1720; EC 2.1.1.-): CSAC_RS00885 (WP_011915789.1, 144 aa)
- TrmR, tRNA 5-hydroxyU34 O-methylase TrmR/YrrM (COG4122; EC 2.1.1.-): CSAC_RS04510 (WP_011916454.1, 212 aa)
- Trm14, tRNA-G6 N2-methylase Trm14 (COG0116; EC 2.1.1.256): CSAC_RS11685 (WP_041722598.1, 371 aa)
- TruA, tRNA-U38,U39,U40 pseudouridine synthase TruA (COG0101; EC 5.4.99.12): CSAC_RS08920 (WP_011917286.1, 244 aa)
- TruB, tRNA-U55 pseudouridine synthase TruB (COG0130; EC 5.4.99.25): CSAC_RS10435 (WP_011917587.1, 287 aa)
- TruD, tRNA(Glu) U13 pseudouridine synthase TruD (COG0585; EC 5.4.99.27): CSAC_RS06215 (WP_041722502.1, 388 aa)
Not found in this genome: MiaE (COG4445), Bud32 (COG3642), Pcc1 (COG2892), Trm11 (COG1041), TrmB (COG0220), MnmC (COG4121), CCA1 (COG1746), Cgi121 (COG1617), Pus10 (COG1258), SEN2 (COG1676), SelU (COG2603), Tan1 (COG1818), Thg1 (COG4021), TiaS (COG1571), TmcA (COG1444), Trl1 (COG5324), Trm5 (COG2520), Trm7 (COG0293), TrmJ (COG0565), Dcm (COG0270), CmoB (COG0500), TrmY (COG1901), Trm1 (COG1867), Trm10 (COG2419), Tyw1 (COG0731), Tyw3 (COG1590),  (COG2117)
